Organism: Acinetobacter baumannii AB0057. Proteins placed by automatic annotation (unreviewed entries).

Sub-pathway: lipid IV(A) from (3R)-3-hydroxytetradecanoyl-[acyl-carrier-protein] and UDP-N-acetyl-alpha-D-glucosamine
Step 1 of 6: acyl-[acyl-carrier-protein]--UDP-N-acetylglucosamine O-acyltransferase (EC 2.3.1.129). Genes: lpxA (AB57_2310, A0A7U3Y8Q6)
  a (3R)-hydroxyacyl-[ACP] + UDP-N-acetyl-alpha-D-glucosamine = a UDP-3-O-[(3R)-3-hydroxyacyl]-N-acetyl-alpha-D-glucosamine + holo-[ACP] [RHEA:67812]
Step 2 of 6: UDP-3-O-acyl-N-acetylglucosamine deacetylase (EC 3.5.1.108). Genes: lpxC (AB57_06000, A0A7U5LZZ8)
  a UDP-3-O-[(3R)-3-hydroxyacyl]-N-acetyl-alpha-D-glucosamine + H2O = a UDP-3-O-[(3R)-3-hydroxyacyl]-alpha-D-glucosamine + acetate [RHEA:67816]
Step 4 of 6: UDP-2,3-diacylglucosamine diphosphatase (EC 3.6.1.54). Genes: lpxH (AB57_2442, A0A7U3Y8T8)
  UDP-2-N,3-O-bis[(3R)-3-hydroxytetradecanoyl]-alpha-D-glucosamine + H2O = 2-N,3-O-bis[(3R)-3-hydroxytetradecanoyl]-alpha-D-glucosaminyl 1-phosphate + UMP + 2 H(+) [RHEA:25213]
Step 6 of 6: tetraacyldisaccharide 4'-kinase (EC 2.7.1.130). Genes: lpxK (AB57_1800, A0A7U3Y6P3)
  a lipid A disaccharide + ATP = a lipid IVA + ADP + H(+) [RHEA:67840]

Pathway: lipid IV(A) biosynthesis (glycolipid biosynthesis) in Acinetobacter baumannii AB0057.
